Inositol phosphate metabolism in Scardovia inopinata F0304
Subsystem of AGORA2 Scardovia inopinata F0304, a genome-scale metabolic model of Scardovia inopinata F0304, version 2.01. It holds 4 reactions and 2 genes.

1. Myo-inositol-1-phosphate isomerase, EC 5.5.1.4
   1D-myo-inositol 1-phosphate(2-) ⇌ D-Glucose 6-phosphate  (cytosol)
   Genes: g.2728.peg.808

2. Myo-Inositol 1-Phosphatase, EC 3.1.3.25
   Water + 1D-myo-inositol 1-phosphate(2-) → myo-inositol + hydrogenphosphate  (cytosol)
   Genes: g.2728.peg.49

3. Myo-Inositol 3-Phosphatase, EC 3.1.3.25
   Water + 1D-myo-inositol 3-phosphate(2-) → myo-inositol + hydrogenphosphate  (cytosol)
   Genes: g.2728.peg.49

4. Myo-Inositol 4-Phosphatase, EC 3.1.3.25
   Water + 1D-myo-inositol 4-phosphate(2-) → myo-inositol + hydrogenphosphate  (cytosol)
   Genes: g.2728.peg.49